Polypeptide chain elongation in Pleomorphomonas carboxyditropha

Class: Protein biosynthesis. Proteins placed by automatic annotation (unreviewed entries).

Other members. Genes: efp (CJ014_00135, A0A2G9X0Q4)
